A KEGG organism pathway
Organism: Colius striatus (speckled mousebird) (Eukaryotes > Animals > Birds > other Telluraves)
Derived from the reference map by orthology, which does not show that the pathway is active here.

Interactions and regulation (reference wiring, genes placed by orthology):
* Cyanocobalamin/Methylcobalamin/Cobamide coenzyme binds MMACHC.
* Retinol binds RBP2.

Genes:
* LMBRD1 (104564082): probable lysosomal cobalamin transporter [K14617]
* ABCD4 (104558870): ATP-binding cassette sub-family D member 4 [K05678; EC 7.6.2.8]
* MMACHC (104550613): methylmalonic aciduria and homocystinuria type C protein [K14618; EC 1.16.1.6, 2.5.1.151]
* ABCC1 (104555734): multidrug resistance-associated protein 1 [K05665; EC 7.6.2.3]
* SLC19A2 (104555537): thiamine transporter 1 [K14610]
* 104563285: LOW QUALITY PROTEIN: thiamine transporter 2-like [K14610]
* SLC52A3 (104559638): solute carrier family 52, riboflavin transporter, member 3 [K14620]
* BTD (104556663): biotinidase [K01435; EC 3.5.1.12]
* SLC5A6 (104556932): LOW QUALITY PROTEIN: sodium-dependent multivitamin transporter-like [K14386]
* 104561819: solute carrier family 23 member 1-like [K14611]
* 104554559: putative N-acetylated-alpha-linked acidic dipeptidase [K14592; EC 3.4.17.21]
* SLC46A1 (104556597): LOW QUALITY PROTEIN: proton-coupled folate transporter [K14613]
* SLC19A1 (104558398): LOW QUALITY PROTEIN: folate transporter 1 [K14609]
* SCARB1 (104558685): scavenger receptor class B member 1 [K13885]
* 104560107: pancreatic triacylglycerol lipase-like [K14073; EC 3.1.1.3]
* RBP2 (104561865): retinol-binding protein 2 [K14622]
* APOB (104553044): LOW QUALITY PROTEIN: apolipoprotein B-100-like [K14462]

This pathway is Vitamin digestion and absorption - Colius striatus (speckled mousebird).
KEGG pathway csti04977
Class: Organismal Systems > Digestive system

Vitamins are a diverse and chemically unrelated group of organic substances that share a common feature of being essential for normal health and well-being. They catalyze numerous biochemical reactions. Because humans and other mammals cannot synthesize these compounds (except for some synthesis of niacin), they must obtain them from exogenous sources via intestinal absorption. Vitamins are classified based on their solubility in water or fat. Most of the water-soluble vitamins are transported across the small intestinal membrane by carrier-mediated mechanisms, but vitamin B12, cobalamin, is transported by a receptor-mediated mechanism. Intestinal absorption of fat-soluble vitamins requires all of the processes needed for fat absorption. After digestion, these vitamins and the products of pancreatic hydrolysis of triglycerides (TG) are emulsified by bile salts to form mixed micelles which are taken up by intestinal enterocytes and incorporated into chylomicrons (CM). CM are then secreted into the lymphatic system, and finally moves into the plasma.
